Organism: Oryza rufipogon
Source: OrufipogonCyc enzyme list, placed on PMN pathways by enzyme name (computationally predicted pathway/genome database)

Steps:
1. L-aspartate + ATP => L-aspartyl-4-phosphate + ADP (EC 2.7.2.4)
   enzyme: aspartate kinase, encoded by ORUFI09G09330, ORUFI03G42850, ORUFI07G11180, ORUFI01G46000, ORUFI08G12780, ORUFI09G04790
2. L-aspartyl-4-phosphate + NADPH + H+ <=> L-aspartate 4-semialdehyde + phosphate + NADP+ (EC 1.2.1.11)
   enzyme: aspartate-semialdehyde dehydrogenase, encoded by ORUFI03G36420
3. L-aspartate 4-semialdehyde + NAD(P)H + H+ => L-homoserine + NAD(P)+ (EC 1.1.1.3)
   enzyme: homoserine dehydrogenase, encoded by ORUFI09G09330, ORUFI11G01580, ORUFI12G01700, ORUFI05G11190, ORUFI08G12780, ORUFI09G04790
4. L-homoserine + ATP => H+ + O-phospho-L-homoserine + ADP (EC 2.7.1.39)
   no enzyme is linked to this step in the database
5. L-cysteine + O-phospho-L-homoserine => L-cystathionine + phosphate (EC 2.5.1.48)
   no enzyme is linked to this step in the database
6. L-cystathionine => 2-aminoprop-2-enoate + L-homocysteine (EC 4.4.1.8)
   no enzyme is linked to this step in the database
7. 2-aminoprop-2-enoate => 2-iminopropanoate (spontaneous)
8. 2-iminopropanoate + H2O => pyruvate + ammonium (EC 3.5.99.10; spontaneous)
   enzyme: 2-iminopropanoate deaminase, encoded by ORUFI07G16690
9. 5-methyltetrahydropteroyl tri-L-glutamate + L-homocysteine => tetrahydropteroyl tri-L-glutamate + L-methionine (EC 2.1.1.14)
   enzyme: cobalamin-independent homocysteine transmethylase, encoded by ORUFI12G21580
   follows step 6
10. pyruvate + L-aspartate 4-semialdehyde => (2S,4S)-4-hydroxy-2,3,4,5-tetrahydrodipicolinate + H2O + H+ (EC 4.3.3.7)
   enzyme: 4-hydroxy-tetrahydrodipicolinate synthase, encoded by ORUFI04G06250, ORUFI04G24090
   follows step 2
11. (2S,4S)-4-hydroxy-2,3,4,5-tetrahydrodipicolinate + NAD(P)H + H+ => (S)-2,3,4,5-tetrahydrodipicolinate + NAD(P)+ + H2O (EC 1.17.1.8)
   enzyme: 4-hydroxy-tetrahydrodipicolinate reductase, encoded by ORUFI02G15460, ORUFI03G01100, ORUFI03G01210, ORUFI03G10540
12. (S)-2,3,4,5-tetrahydrodipicolinate + L-glutamate + H2O + H+ <=> L,L-diaminopimelate + 2-oxoglutarate (EC 2.6.1.83)
   enzyme: L,L-diaminopimelate aminotransferase, encoded by ORUFI03G06830, ORUFI03G14780
13. L,L-diaminopimelate => meso-diaminopimelate (EC 5.1.1.7)
   enzyme: diaminopimelate epimerase, encoded by ORUFI12G17920
14. meso-diaminopimelate + H+ => L-lysine + CO2 (EC 4.1.1.20)
   enzyme: diaminopimelate decarboxylase, encoded by ORUFI02G15630
15. O-phospho-L-homoserine + H2O => phosphate + L-threonine (EC 4.2.3.1)
   enzyme: threonine synthase, encoded by ORUFI01G30410, ORUFI05G26580
   follows step 4

Genes (24): ORUFI09G09330, ORUFI03G42850, ORUFI07G11180, ORUFI01G46000, ORUFI08G12780, ORUFI09G04790, ORUFI03G36420, ORUFI11G01580, ORUFI12G01700, ORUFI05G11190, ORUFI07G16690, ORUFI12G21580, ORUFI04G06250, ORUFI04G24090, ORUFI02G15460, ORUFI03G01100, ORUFI03G01210, ORUFI03G10540, ORUFI03G06830, ORUFI03G14780, ORUFI12G17920, ORUFI02G15630, ORUFI01G30410, ORUFI05G26580

Pathway name: superpathway of L-lysine, L-threonine and L-methionine biosynthesis II

Identifier: PWY-724
Pathway class: Amino Acid Biosynthesis
Sub-pathways: L-lysine biosynthesis VI; L-homoserine biosynthesis; L-methionine biosynthesis II (plants); L-threonine biosynthesis
Evidence in the reference record: computational

Summary (from the reference record of this pathway):
Summary from MetaCyc: Unlike the microbial aspartate superpathway where O-succinyl-homoserine is the intermediate for methionine biosynthesis from homoserine whereas O-phospho-homoserine is the intermediate for threonine biosynthesis (see superpathway of L-lysine, L-threonine and L-methionine biosynthesis I), plants utilize O-phospho-homoserine for the synthesis of both methionine and threonine. Thus in the plant aspartate superpathway O-phospho-homoserine is the branching point for methione and threonine biosynthesis, whereas in the microbial super pathway homoserine is the branching point.
